Glycerophospholipid metabolism in Nostoc calcicola FACHB 389
Subsystem of EMBL GEMs Nostoc calcicola FACHB 389, a genome-scale metabolic model of Nostoc calcicola FACHB 389. It holds 100 reactions and 16 genes.
The model file names no subsystems; reactions are grouped by the subsystem or pathway that their identifiers have in BiGG, VMH, KEGG or MetaCyc, so a group may be only a fragment of its pathway.

1. Acyl-(acyl carrier protein):phosphate acyltransferase (C12:0)
   Dodecanoyl-ACP (n-C12:0ACP) + H+ + Phosphate -> Acyl carrier protein + Dodecanoly-phosphate (n-C12:0)  (cytosol)
   Genes: WP_073639648.1

2. Acylphosphatase (C12:0)
   Dodecanoly-phosphate (n-C12:0) + H2O -> Dodecanoate (n-C12:0) + 2 H+ + Phosphate  (cytosol)
   Genes: WP_073644016.1

3. 2-acyl-glycerophospho-ethanolamine acyltransferase (n-C12:0)
   2-Acyl-sn-glycero-3-phosphoethanolamine (n-C12:0) + ATP + Dodecanoate (n-C12:0) -> AMP + Phosphatidylethanolamine (didodecanoyl, n-C12:0) + Diphosphate  (cytosol)
   Genes: WP_073641983.1

4. Acyl-(acyl carrier protein):phosphate acyltransferase (C14:0)
   H+ + Myristoyl-ACP (n-C14:0ACP) + Phosphate -> Acyl carrier protein + Tetradecanoyl-phosphate (n-C14:0)  (cytosol)
   Genes: WP_073639648.1

5. Acylphosphatase (C14:0)
   H2O + Tetradecanoyl-phosphate (n-C14:0) -> 2 H+ + Phosphate + Tetradecanoate (n-C14:0)  (cytosol)
   Genes: WP_073644016.1

6. 2-acyl-glycerophospho-ethanolamine acyltransferase (n-C14:0)
   2-Acyl-sn-glycero-3-phosphoethanolamine (n-C14:0) + ATP + Tetradecanoate (n-C14:0) -> AMP + Phosphatidylethanolamine (ditetradecanoyl, n-C14:0) + Diphosphate  (cytosol)
   Genes: WP_073641983.1

7. 2-acyl-glycerophospho-glycerol acyltransferase (n-C14:0)
   2-Acyl-sn-glycero-3-phosphoglycerol (n-C14:0) + ATP + Tetradecanoate (n-C14:0) -> AMP + Phosphatidylglycerol (ditetradecanoyl, n-C14:0) + Diphosphate  (cytosol)
   Genes: WP_073641983.1

8. Acyl-(acyl carrier protein):phosphate acyltransferase (C14:1)
   H+ + Phosphate + Cis-tetradec-7-enoyl-[acyl-carrier protein] (n-C14:1) -> Acyl carrier protein + Tetradecanoyl-phosphate (n-C14:1)  (cytosol)
   Genes: WP_073639648.1

9. Acylphosphatase (C14:1)
   H2O + Tetradecanoyl-phosphate (n-C14:1) -> 2 H+ + Phosphate + Tetradecenoate (n-C14:1)  (cytosol)
   Genes: WP_073644016.1

10. 2-acyl-glycerophospho-ethanolamine acyltransferase (n-C14:1)
   2-Acyl-sn-glycero-3-phosphoethanolamine (n-C14:1) + ATP + Tetradecenoate (n-C14:1) -> AMP + Phosphatidylethanolamine (ditetradec-7-enoyl, n-C14:1) + Diphosphate  (cytosol)
   Genes: WP_073641983.1

11. 2-acyl-glycerophospho-glycerol acyltransferase (n-C14:1)
   2-Acyl-sn-glycero-3-phosphoglycerol (n-C14:1) + ATP + Tetradecenoate (n-C14:1) -> AMP + Phosphatidylglycerol (ditetradec-7-enoyl, n-C14:1) + Diphosphate  (cytosol)
   Genes: WP_073641983.1

12. Acyl-(acyl carrier protein):phosphate acyltransferase (C16:0)
   H+ + Palmitoyl-ACP (n-C16:0ACP) + Phosphate -> Acyl carrier protein + Hexadecanoyl-phosphate (n-C16:0)  (cytosol)
   Genes: WP_073639648.1

13. Acylphosphatase (C16:0)
   H2O + Hexadecanoyl-phosphate (n-C16:0) -> 2 H+ + Hexadecanoate (n-C16:0) + Phosphate  (cytosol)
   Genes: WP_073644016.1

14. 2-acyl-glycerophospho-ethanolamine acyltransferase (n-C16:0), EC 2.3.1.40
   2-Acyl-sn-glycero-3-phosphoethanolamine (n-C16:0) + ATP + Hexadecanoate (n-C16:0) -> AMP + Phosphatidylethanolamine (dihexadecanoyl, n-C16:0) + Diphosphate  (cytosol)
   Genes: WP_073641983.1

15. 2-acyl-glycerophospho-glycerol acyltransferase (n-C16:0)
   2-Acyl-sn-glycero-3-phosphoglycerol (n-C16:0) + ATP + Hexadecanoate (n-C16:0) -> AMP + Phosphatidylglycerol (dihexadecanoyl, n-C16:0) + Diphosphate  (cytosol)
   Genes: WP_073641983.1

16. Acyl-(acyl carrier protein):phosphate acyltransferase (C16:1)
   H+ + Cis-hexadec-9-enoyl-[acyl-carrier protein] (n-C16:1) + Phosphate -> Acyl carrier protein + Hexadecanoyl-phosphate (n-C16:1)  (cytosol)
   Genes: WP_073639648.1

17. Acylphosphatase (C16:1)
   H2O + Hexadecanoyl-phosphate (n-C16:1) -> 2 H+ + Hexadecenoate (n-C16:1) + Phosphate  (cytosol)
   Genes: WP_073644016.1

18. 2-acyl-glycerophospho-glycerol acyltransferase (n-C16:1)
   2-Acyl-sn-glycero-3-phosphoglycerol (n-C16:1) + ATP + Hexadecenoate (n-C16:1) -> AMP + Phosphatidylglycerol (dihexadec-9-enoyl, n-C16:1) + Diphosphate  (cytosol)
   Genes: WP_073641983.1

19. Acyl-(acyl carrier protein):phosphate acyltransferase (C18:0)
   H+ + Octadecanoyl-ACP (n-C18:0ACP) + Phosphate -> Acyl carrier protein + Octadecanoyl-phosphate (n-C18:0)  (cytosol)
   Genes: WP_073639648.1

20. Acylphosphatase (C18:0)
   H2O + Octadecanoyl-phosphate (n-C18:0) -> 2 H+ + Octadecanoate (n-C18:0) + Phosphate  (cytosol)
   Genes: WP_073644016.1

21. 2-acyl-glycerophospho-ethanolamine acyltransferase (n-C18:0), EC 2.3.1.40
   2-Acyl-sn-glycero-3-phosphoethanolamine (n-C18:0) + ATP + Octadecanoate (n-C18:0) -> AMP + Phosphatidylethanolamine (dioctadecanoyl, n-C18:0) + Diphosphate  (cytosol)
   Genes: WP_073641983.1

22. 2-acyl-glycerophospho-glycerol acyltransferase (n-C18:0)
   2-Acyl-sn-glycero-3-phosphoglycerol (n-C18:0) + ATP + Octadecanoate (n-C18:0) -> AMP + Phosphatidylglycerol (dioctadecanoyl, n-C18:0) + Diphosphate  (cytosol)
   Genes: WP_073641983.1

23. Acyl-(acyl carrier protein):phosphate acyltransferase (C18:1)
   H+ + Cis-octadec-11-enoyl-[acyl-carrier protein] (n-C18:1) + Phosphate -> Acyl carrier protein + Octadecanoyl-phosphate (n-C18:1)  (cytosol)
   Genes: WP_073639648.1

24. Acylphosphatase (C18:1)
   H2O + Octadecanoyl-phosphate (n-C18:1) -> 2 H+ + Octadecenoate (n-C18:1) + Phosphate  (cytosol)
   Genes: WP_073644016.1

25. 2-acyl-glycerophospho-glycerol acyltransferase (n-C18:1)
   2-Acyl-sn-glycero-3-phosphoglycerol (n-C18:1) + ATP + Octadecenoate (n-C18:1) -> AMP + Phosphatidylglycerol (dioctadec-11-enoyl, n-C18:1) + Diphosphate  (cytosol)
   Genes: WP_073641983.1

26. Diacylglycerol kinase (n-C16:0), EC 2.7.1.107
   1,2-Diacyl-sn-glycerol (dihexadecanoyl, n-C16:0) + ATP -> ADP + H+ + 1,2-dihexadecanoyl-sn-glycerol 3-phosphate  (cytosol)
   Genes: WP_073643576.1

27. CDP-diacylglycerol synthetase (n-C16:0), EC 2.7.7.41
   CTP + H+ + 1,2-dihexadecanoyl-sn-glycerol 3-phosphate -> CDP-1,2-dihexadecanoylglycerol + Diphosphate  (cytosol)
   Genes: WP_073641783.1

28. CDP-Diacylglycerol pyrophostatase (n-C16:0), EC 3.6.1.26
   CDP-1,2-dihexadecanoylglycerol + H2O -> CMP + 2 H+ + 1,2-dihexadecanoyl-sn-glycerol 3-phosphate  (cytosol)
   Genes: WP_073644931.1

29. Phosphatidylglycerol synthase (n-C16:0), EC 2.7.8.5
   CDP-1,2-dihexadecanoylglycerol + Glycerol 3-phosphate -> CMP + H+ + Phosphatidylglycerophosphate (dihexadecanoyl, n-C16:0)  (cytosol)
   Genes: WP_073643763.1

30. Phosphatidylserine syntase (n-C16:0), EC 2.7.8.8
   CDP-1,2-dihexadecanoylglycerol + L-Serine -> CMP + H+ + Phosphatidylserine (dihexadecanoyl, n-C16:0)  (cytosol)
   Genes: WP_073644168.1

31. Phosphatidylserine decarboxylase (n-C16:0), EC 4.1.1.65
   H+ + Phosphatidylserine (dihexadecanoyl, n-C16:0) -> CO2 + Phosphatidylethanolamine (dihexadecanoyl, n-C16:0)  (cytosol)

32. Diacylglycerol kinase (n-C16:1)
   1,2-Diacyl-sn-glycerol (dihexadec-9-enoyl, n-C16:1) + ATP -> ADP + H+ + 1,2-dihexadec-9-enoyl-sn-glycerol 3-phosphate  (cytosol)
   Genes: WP_073643576.1

33. CDP-diacylglycerol synthetase (n-C16:1), EC 2.7.7.41
   CTP + H+ + 1,2-dihexadec-9-enoyl-sn-glycerol 3-phosphate -> CDP-1,2-dihexadec-9-enoylglycerol + Diphosphate  (cytosol)
   Genes: WP_073641783.1

34. CDP-Diacylglycerol pyrophostatase (n-C16:1), EC 3.6.1.26
   CDP-1,2-dihexadec-9-enoylglycerol + H2O -> CMP + 2 H+ + 1,2-dihexadec-9-enoyl-sn-glycerol 3-phosphate  (cytosol)
   Genes: WP_073644931.1

35. Phosphatidylglycerol synthase (n-C16:1), EC 2.7.8.5
   CDP-1,2-dihexadec-9-enoylglycerol + Glycerol 3-phosphate -> CMP + H+ + Phosphatidylglycerophosphate (dihexadec-9-enoyl, n-C16:1)  (cytosol)
   Genes: WP_073643763.1

36. Phosphatidylserine syntase (n-C16:1), EC 2.7.8.8
   CDP-1,2-dihexadec-9-enoylglycerol + L-Serine -> CMP + H+ + Phosphatidylserine (dihexadec-9-enoyl, n-C16:1)  (cytosol)
   Genes: WP_073644168.1

37. Phosphatidylserine decarboxylase (n-C16:1), EC 4.1.1.65
   H+ + Phosphatidylserine (dihexadec-9-enoyl, n-C16:1) -> CO2 + Phosphatidylethanolamine (dihexadec-9enoyl, n-C16:1)  (cytosol)

38. Diacylglycerol kinase (n-C18:0)
   1,2-Diacyl-sn-glycerol (dioctadecanoyl, n-C18:0) + ATP -> ADP + H+ + 1,2-dioctadecanoyl-sn-glycerol 3-phosphate  (cytosol)
   Genes: WP_073643576.1

39. CDP-diacylglycerol synthetase (n-C18:0), EC 2.7.7.41
   CTP + H+ + 1,2-dioctadecanoyl-sn-glycerol 3-phosphate -> CDP-1,2-dioctadecanoylglycerol + Diphosphate  (cytosol)
   Genes: WP_073641783.1

40. CDP-Diacylglycerol pyrophostatase (n-C18:0), EC 3.6.1.26
   CDP-1,2-dioctadecanoylglycerol + H2O -> CMP + 2 H+ + 1,2-dioctadecanoyl-sn-glycerol 3-phosphate  (cytosol)
   Genes: WP_073644931.1

41. Phosphatidylglycerol synthase (n-C18:0), EC 2.7.8.5
   CDP-1,2-dioctadecanoylglycerol + Glycerol 3-phosphate -> CMP + H+ + Phosphatidylglycerophosphate (dioctadecanoyl, n-C18:0)  (cytosol)
   Genes: WP_073643763.1

42. Phosphatidylserine syntase (n-C18:0), EC 2.7.8.8
   CDP-1,2-dioctadecanoylglycerol + L-Serine -> CMP + H+ + Phosphatidylserine (dioctadecanoyl, n-C18:0)  (cytosol)
   Genes: WP_073644168.1

43. Phosphatidylserine decarboxylase (n-C18:0), EC 4.1.1.65
   H+ + Phosphatidylserine (dioctadecanoyl, n-C18:0) -> CO2 + Phosphatidylethanolamine (dioctadecanoyl, n-C18:0)  (cytosol)

44. Diacylglycerol kinase (n-C18:1)
   1,2-Diacyl-sn-glycerol (dioctadec-11-enoyl, n-C18:1) + ATP -> ADP + H+ + 1,2-dioctadec-11-enoyl-sn-glycerol 3-phosphate  (cytosol)
   Genes: WP_073643576.1

45. CDP-diacylglycerol synthetase (n-C18:1), EC 2.7.7.41
   CTP + H+ + 1,2-dioctadec-11-enoyl-sn-glycerol 3-phosphate -> CDP-1,2-dioctadec-11-enoylglycerol + Diphosphate  (cytosol)
   Genes: WP_073641783.1

46. CDP-Diacylglycerol pyrophostatase (n-C18:1), EC 3.6.1.26
   CDP-1,2-dioctadec-11-enoylglycerol + H2O -> CMP + 2 H+ + 1,2-dioctadec-11-enoyl-sn-glycerol 3-phosphate  (cytosol)
   Genes: WP_073644931.1

47. Phosphatidylglycerol synthase (n-C18:1), EC 2.7.8.5
   CDP-1,2-dioctadec-11-enoylglycerol + Glycerol 3-phosphate -> CMP + H+ + Phosphatidylglycerophosphate (dioctadec-11-enoyl, n-C18:1)  (cytosol)
   Genes: WP_073643763.1

48. Phosphatidylserine syntase (n-C18:1), EC 2.7.8.8
   CDP-1,2-dioctadec-11-enoylglycerol + L-Serine -> CMP + H+ + Phosphatidylserine (dioctadec-11-enoyl, n-C18:1)  (cytosol)
   Genes: WP_073644168.1

49. Phosphatidylserine decarboxylase (n-C18:1), EC 4.1.1.65
   H+ + Phosphatidylserine (dioctadec-11-enoyl, n-C18:1) -> CO2 + Phosphatidylethanolamine (dioctadec-11-enoyl, n-C18:1)  (cytosol)

50. Lysophospholipase L2 (2-acylglycerophosphotidate, n-C14:0), EC 3.1.1.5
   2-tetradecanoyl-sn-glycerol 3-phosphate + H2O -> Glycerol 3-phosphate + 2 H+ + Tetradecanoate (n-C14:0)  (cytosol)

51. Glycerol-3-phosphate acyltransferase (C12:0), EC 2.3.1.15
   Dodecanoyl-ACP (n-C12:0ACP) + Glycerol 3-phosphate -> 1-dodecanoyl-sn-glycerol 3-phosphate + Acyl carrier protein  (cytosol)
   Genes: WP_073639648.1

52. 1-tetradecanoyl-sn-glycerol 3-phosphate O-acyltransferase (n-C12:0), EC 2.3.1.51
   1-dodecanoyl-sn-glycerol 3-phosphate + Dodecanoyl-ACP (n-C12:0ACP) -> Acyl carrier protein + 1,2-didodecanoyl-sn-glycerol 3-phosphate  (cytosol)
   Genes: WP_073642852.1

53. Glycerol-3-phosphate acyltransferase (C14:0), EC 2.3.1.15
   Glycerol 3-phosphate + Myristoyl-ACP (n-C14:0ACP) -> 1-tetradecanoyl-sn-glycerol 3-phosphate + Acyl carrier protein  (cytosol)
   Genes: WP_073639648.1

54. 1-tetradecanoyl-sn-glycerol 3-phosphate O-acyltransferase (n-C14:0), EC 2.3.1.51
   1-tetradecanoyl-sn-glycerol 3-phosphate + Myristoyl-ACP (n-C14:0ACP) -> Acyl carrier protein + 1,2-ditetradecanoyl-sn-glycerol 3-phosphate  (cytosol)
   Genes: WP_073642852.1

55. Glycerol-3-phosphate acyltransferase (C16:0), EC 2.3.1.15
   Glycerol 3-phosphate + Palmitoyl-ACP (n-C16:0ACP) -> 1-hexadecanoyl-sn-glycerol 3-phosphate + Acyl carrier protein  (cytosol)
   Genes: WP_073639648.1 or WP_073639989.1 or WP_073644447.1

56. 1-hexadecanoyl-sn-glycerol 3-phosphate O-acyltransferase (n-C16:0), EC 2.3.1.51
   1-hexadecanoyl-sn-glycerol 3-phosphate + Palmitoyl-ACP (n-C16:0ACP) -> Acyl carrier protein + 1,2-dihexadecanoyl-sn-glycerol 3-phosphate  (cytosol)
   Genes: WP_073642852.1 or WP_073644086.1

57. Glycerol-3-phosphate acyltransferase (C16:1), EC 2.3.1.15
   Glycerol 3-phosphate + Cis-hexadec-9-enoyl-[acyl-carrier protein] (n-C16:1) -> 1-hexadec-9-enoyl-sn-glycerol 3-phosphate + Acyl carrier protein  (cytosol)
   Genes: WP_073639648.1 or WP_073639989.1 or WP_073644447.1

58. 1-hexadec-7-enoyl-sn-glycerol 3-phosphate O-acyltransferase (n-C16:1), EC 2.3.1.51
   1-hexadec-9-enoyl-sn-glycerol 3-phosphate + Cis-hexadec-9-enoyl-[acyl-carrier protein] (n-C16:1) -> Acyl carrier protein + 1,2-dihexadec-9-enoyl-sn-glycerol 3-phosphate  (cytosol)
   Genes: WP_073642852.1 or WP_073644086.1

59. Glycerol-3-phosphate acyltransferase (C18:0), EC 2.3.1.15
   Glycerol 3-phosphate + Octadecanoyl-ACP (n-C18:0ACP) -> 1-octadecanoyl-sn-glycerol 3-phosphate + Acyl carrier protein  (cytosol)
   Genes: WP_073639648.1 or WP_073639989.1 or WP_073644447.1

60. 1-octadecanoyl-sn-glycerol 3-phosphate O-acyltransferase (n-C18:0), EC 2.3.1.51
   1-octadecanoyl-sn-glycerol 3-phosphate + Octadecanoyl-ACP (n-C18:0ACP) -> Acyl carrier protein + 1,2-dioctadecanoyl-sn-glycerol 3-phosphate  (cytosol)
   Genes: WP_073642852.1 or WP_073644086.1

61. Glycerol-3-phosphate acyltransferase (C18:1), EC 2.3.1.15
   Glycerol 3-phosphate + Cis-octadec-11-enoyl-[acyl-carrier protein] (n-C18:1) -> 1-octadec-11-enoyl-sn-glycerol 3-phosphate + Acyl carrier protein  (cytosol)
   Genes: WP_073639648.1 or WP_073639989.1 or WP_073644447.1

62. 1-octadec-7-enoyl-sn-glycerol 3-phosphate O-acyltransferase (n-C18:1), EC 2.3.1.51
   1-octadec-11-enoyl-sn-glycerol 3-phosphate + Cis-octadec-11-enoyl-[acyl-carrier protein] (n-C18:1) -> Acyl carrier protein + 1,2-dioctadec-11-enoyl-sn-glycerol 3-phosphate  (cytosol)
   Genes: WP_073642852.1 or WP_073644086.1

63. Glycerol-3-phosphate dehydrogenase (NAD), EC 1.1.1.94
   Glycerol 3-phosphate + Nicotinamide adenine dinucleotide <-> Dihydroxyacetone phosphate + H+ + Nicotinamide adenine dinucleotide - reduced  (cytosol)
   Genes: WP_073641284.1 or WP_073643289.1

64. Lysophospholipase L2 (2-acylglycerophosphoethanolamine, n-C16:0), EC 3.1.1.5
   2-Acyl-sn-glycero-3-phosphoethanolamine (n-C16:0) + H2O -> Sn-Glycero-3-phosphoethanolamine + H+ + Hexadecanoate (n-C16:0)  (cytosol)
   Genes: WP_073640205.1

65. Glycerophosphodiester phosphodiesterase (Glycerophosphoethanolamine), EC 3.1.4.46
   Sn-Glycero-3-phosphoethanolamine + H2O -> Ethanolamine + Glycerol 3-phosphate + H+  (cytosol)
   Genes: WP_073643491.1

66. Lysophospholipase L2 (2-acylglycerophosphoethanolamine, n-C16:1)
   2-Acyl-sn-glycero-3-phosphoethanolamine (n-C16:1) + H2O -> Sn-Glycero-3-phosphoethanolamine + H+ + Hexadecenoate (n-C16:1)  (cytosol)

67. Lysophospholipase L2 (2-acylglycerophosphoethanolamine, n-C18:0), EC 3.1.1.5
   2-Acyl-sn-glycero-3-phosphoethanolamine (n-C18:0) + H2O -> Sn-Glycero-3-phosphoethanolamine + H+ + Octadecanoate (n-C18:0)  (cytosol)
   Genes: WP_073640205.1

68. Lysophospholipase L2 (2-acylglycerophosphoethanolamine, n-C18:1)
   2-Acyl-sn-glycero-3-phosphoethanolamine (n-C18:1) + H2O -> Sn-Glycero-3-phosphoethanolamine + H+ + Octadecenoate (n-C18:1)  (cytosol)

69. Phosphatidylglycerol phosphate phosphatase (periplasm, n-C16:0), EC 3.1.3.27
   H2O + Phosphatidylglycerophosphate (dihexadecanoyl, n-C16:0) -> Phosphatidylglycerol (dihexadecanoyl, n-C16:0) + Phosphate  (periplasm)

70. Cardiolipin synthase (periplasmic, n-C16:0)
   2 Phosphatidylglycerol (dihexadecanoyl, n-C16:0) <-> Cardiolipin (tetrahexadecanoyl, n-C16:0) + Glycerol  (periplasm)

71. Cardiolipin hydrolase (periplasm, n-C16:0)
   Cardiolipin (tetrahexadecanoyl, n-C16:0) + H2O -> H+ + 1,2-dihexadecanoyl-sn-glycerol 3-phosphate + Phosphatidylglycerol (dihexadecanoyl, n-C16:0)  (periplasm)

72. Phosphatidate phosphatase (periplasmic, n-C16:0), EC 3.1.3.4
   H2O + 1,2-dihexadecanoyl-sn-glycerol 3-phosphate -> 1,2-Diacyl-sn-glycerol (dihexadecanoyl, n-C16:0) + Phosphate  (periplasm)

73. Phospholipase A1 (phosphatidylglycerol, n-C16:0) (periplasm)
   H2O + Phosphatidylglycerol (dihexadecanoyl, n-C16:0) -> 2-Acyl-sn-glycero-3-phosphoglycerol (n-C16:0) + H+ + Hexadecanoate (n-C16:0)  (periplasm)

74. Cardiolipin synthase (periplasmic, n-C16:1)
   2 Phosphatidylglycerol (dihexadec-9-enoyl, n-C16:1) <-> Cardiolipin (tetrahexadec-9-enoyl, n-C16:1) + Glycerol  (periplasm)

75. Cardiolipin hydrolase (periplasm, n-C16:1)
   Cardiolipin (tetrahexadec-9-enoyl, n-C16:1) + H2O -> H+ + 1,2-dihexadec-9-enoyl-sn-glycerol 3-phosphate + Phosphatidylglycerol (dihexadec-9-enoyl, n-C16:1)  (periplasm)

76. Phosphatidate phosphatase (periplasmic, n-C16:1)
   H2O + 1,2-dihexadec-9-enoyl-sn-glycerol 3-phosphate -> 1,2-Diacyl-sn-glycerol (dihexadec-9-enoyl, n-C16:1) + Phosphate  (periplasm)

77. Phospholipase A1 (phosphatidylglycerol, n-C16:1) (periplasm)
   H2O + Phosphatidylglycerol (dihexadec-9-enoyl, n-C16:1) -> 2-Acyl-sn-glycero-3-phosphoglycerol (n-C16:1) + H+ + Hexadecenoate (n-C16:1)  (periplasm)

78. Cardiolipin synthase (periplasmic, n-C18:0)
   2 Phosphatidylglycerol (dioctadecanoyl, n-C18:0) <-> Cardiolipin (tetraoctadecanoyl, n-C18:0) + Glycerol  (periplasm)

79. Cardiolipin hydrolase (periplasm, n-C18:0)
   Cardiolipin (tetraoctadecanoyl, n-C18:0) + H2O -> H+ + 1,2-dioctadecanoyl-sn-glycerol 3-phosphate + Phosphatidylglycerol (dioctadecanoyl, n-C18:0)  (periplasm)

80. Phosphatidate phosphatase (periplasmic, n-C18:0)
   H2O + 1,2-dioctadecanoyl-sn-glycerol 3-phosphate -> 1,2-Diacyl-sn-glycerol (dioctadecanoyl, n-C18:0) + Phosphate  (periplasm)

81. Phospholipase A1 (phosphatidylglycerol, n-C18:0) (periplasm)
   H2O + Phosphatidylglycerol (dioctadecanoyl, n-C18:0) -> 2-Acyl-sn-glycero-3-phosphoglycerol (n-C18:0) + H+ + Octadecanoate (n-C18:0)  (periplasm)

82. Cardiolipin synthase (periplasmic, n-C18:1)
   2 Phosphatidylglycerol (dioctadec-11-enoyl, n-C18:1) <-> Cardiolipin (tetraoctadec-11-enoyl, n-C18:1) + Glycerol  (periplasm)

83. Cardiolipin hydrolase (periplasm, n-C18:1)
   Cardiolipin (tetraoctadec-11-enoyl, n-C18:1) + H2O -> H+ + 1,2-dioctadec-11-enoyl-sn-glycerol 3-phosphate + Phosphatidylglycerol (dioctadec-11-enoyl, n-C18:1)  (periplasm)

84. Phosphatidate phosphatase (periplasmic, n-C18:1)
   H2O + 1,2-dioctadec-11-enoyl-sn-glycerol 3-phosphate -> 1,2-Diacyl-sn-glycerol (dioctadec-11-enoyl, n-C18:1) + Phosphate  (periplasm)

85. Phospholipase A1 (phosphatidylglycerol, n-C18:1) (periplasm)
   H2O + Phosphatidylglycerol (dioctadec-11-enoyl, n-C18:1) -> 2-Acyl-sn-glycero-3-phosphoglycerol (n-C18:1) + H+ + Octadecenoate (n-C18:1)  (periplasm)

86. Phosphatidylglycerol phosphate phosphatase (periplasm, n-C16:1), EC 3.1.3.27
   H2O + Phosphatidylglycerophosphate (dihexadec-9-enoyl, n-C16:1) -> Phosphatidylglycerol (dihexadec-9-enoyl, n-C16:1) + Phosphate  (periplasm)

87. Phosphatidylglycerol phosphate phosphatase (periplasm, n-C18:0), EC 3.1.3.27
   H2O + Phosphatidylglycerophosphate (dioctadecanoyl, n-C18:0) -> Phosphatidylglycerol (dioctadecanoyl, n-C18:0) + Phosphate  (periplasm)

88. Phosphatidylglycerol phosphate phosphatase (periplasm, n-C18:1), EC 3.1.3.27
   H2O + Phosphatidylglycerophosphate (dioctadec-11-enoyl, n-C18:1) -> Phosphatidylglycerol (dioctadec-11-enoyl, n-C18:1) + Phosphate  (periplasm)

89. Phospholipase A1 (phosphatidate, n-C14:0) (periplasm), EC 3.1.1.32
   H2O + 1,2-ditetradecanoyl-sn-glycerol 3-phosphate -> 2-tetradecanoyl-sn-glycerol 3-phosphate + Tetradecanoate (n-C14:0)  (periplasm)

90. Phospholipase A1 (phosphatidylethanolamine, n-C12:0) (periplasm)
   H2O + Phosphatidylethanolamine (didodecanoyl, n-C12:0) -> 2-Acyl-sn-glycero-3-phosphoethanolamine (n-C12:0) + Dodecanoate (n-C12:0) + H+  (periplasm)

91. Phospholipase A1 (phosphatidylethanolamine, n-C14:0) (periplasm)
   H2O + Phosphatidylethanolamine (ditetradecanoyl, n-C14:0) -> 2-Acyl-sn-glycero-3-phosphoethanolamine (n-C14:0) + H+ + Tetradecanoate (n-C14:0)  (periplasm)

92. Phospholipase A1 (phosphatidylethanolamine, n-C14:1) (periplasm)
   H2O + Phosphatidylethanolamine (ditetradec-7-enoyl, n-C14:1) -> 2-Acyl-sn-glycero-3-phosphoethanolamine (n-C14:1) + H+ + Tetradecenoate (n-C14:1)  (periplasm)

93. Phospholipase A1 (phosphatidylethanolamine, n-C16:0) (periplasm), EC 3.1.1.32
   H2O + Phosphatidylethanolamine (dihexadecanoyl, n-C16:0) -> 2-Acyl-sn-glycero-3-phosphoethanolamine (n-C16:0) + H+ + Hexadecanoate (n-C16:0)  (periplasm)

94. Phospholipase A1 (phosphatidylethanolamine, n-C16:1) (periplasm)
   H2O + Phosphatidylethanolamine (dihexadec-9enoyl, n-C16:1) -> 2-Acyl-sn-glycero-3-phosphoethanolamine (n-C16:1) + H+ + Hexadecenoate (n-C16:1)  (periplasm)

95. Phospholipase A1 (phosphatidylethanolamine, n-C18:0) (periplasm), EC 3.1.1.32
   H2O + Phosphatidylethanolamine (dioctadecanoyl, n-C18:0) -> 2-Acyl-sn-glycero-3-phosphoethanolamine (n-C18:0) + H+ + Octadecanoate (n-C18:0)  (periplasm)

96. Phospholipase A1 (phosphatidylethanolamine, n-C18:1) (periplasm)
   H2O + Phosphatidylethanolamine (dioctadec-11-enoyl, n-C18:1) -> 2-Acyl-sn-glycero-3-phosphoethanolamine (n-C18:1) + H+ + Octadecenoate (n-C18:1)  (periplasm)

97. Phospholipase A1 (phosphatidylglycerol, n-C14:0) (periplasm)
   H2O + Phosphatidylglycerol (ditetradecanoyl, n-C14:0) -> 2-Acyl-sn-glycero-3-phosphoglycerol (n-C14:0) + H+ + Tetradecanoate (n-C14:0)  (periplasm)

98. Phospholipase A1 (phosphatidylglycerol, n-C14:1) (periplasm)
   H2O + Phosphatidylglycerol (ditetradec-7-enoyl, n-C14:1) -> 2-Acyl-sn-glycero-3-phosphoglycerol (n-C14:1) + H+ + Tetradecenoate (n-C14:1)  (periplasm)

99. Phospholipase A2 (phosphatidate, n-C12:0) (periplasm), EC 3.1.1.4
   H2O + 1,2-didodecanoyl-sn-glycerol 3-phosphate -> 1-dodecanoyl-sn-glycerol 3-phosphate + Dodecanoate (n-C12:0) + H+  (periplasm)

100. Lysophospholipase L1 (2-acylglycerophosphotidate, n-C12:0) (periplasm), EC 3.1.1.5
   1-dodecanoyl-sn-glycerol 3-phosphate + H2O -> Dodecanoate (n-C12:0) + Glycerol 3-phosphate + H+  (periplasm)